Pathway: Glycerolipid metabolism - Sphingobacterium daejeonense
KEGG pathway sdj00561
Organism: Sphingobacterium daejeonense (Prokaryotes > Bacteria > Bacteroidota > Sphingobacterium)
Projected from a reference pathway through KEGG orthologs, so not all of it need apply to this organism.
Class: Metabolism > Lipid metabolism

Reactions
* 1-Acyl-sn-glycerol 3-phosphate => Phosphatidate. Phosphatidate + CoA <=> 1-Acyl-sn-glycerol 3-phosphate + Acyl-CoA (R02241, EC 2.3.1.51). Catalysed by 1-acyl-sn-glycerol-3-phosphate acyltransferase: NCTC13534_00734, NCTC13534_04755.
* Glycerol => sn-Glycerol 3-phosphate. ATP + Glycerol <=> ADP + sn-Glycerol 3-phosphate (R00847, EC 2.7.1.30). Catalysed by glycerol kinase: glpK (NCTC13534_01467).
* Acyl phosphate + sn-Glycerol 3-phosphate => 1-Acyl-sn-glycerol 3-phosphate. Acyl phosphate + sn-Glycerol 3-phosphate <=> 1-Acyl-sn-glycerol 3-phosphate + Orthophosphate (R12241, EC 2.3.1.275). Catalysed by acyl phosphate:glycerol-3-phosphate acyltransferase: plsY (NCTC13534_02491).
* Digalactosyl-diacylglycerol => 1,2-Diacyl-3-beta-D-galactosyl-sn-glycerol. Digalactosyl-diacylglycerol + H2O <=> 1,2-Diacyl-3-beta-D-galactosyl-sn-glycerol + D-Galactose (R04470, EC 3.2.1.22). Catalysed by alpha-galactosidase: NCTC13534_04828.
* D-Glyceraldehyde <=> D-Glycerate. D-Glyceraldehyde + NAD+ + H2O <=> D-Glycerate + NADH + H+ (R01752, EC 1.2.1.3). Catalysed by aldehyde dehydrogenase (NAD+): calB (NCTC13534_00154), NCTC13534_01076.
* D-Glycerate => 2-Phospho-D-glycerate. D-Glycerate + ATP <=> 2-Phospho-D-glycerate + ADP (R08572, EC 2.7.1.165). Catalysed by glycerate 2-kinase: glxK (NCTC13534_01485).
* Acyl-[acyl-carrier protein] => Acyl phosphate. Acyl-[acyl-carrier protein] + Orthophosphate <=> Acyl phosphate + Acyl-carrier protein (R12240, EC 2.3.1.274). Catalysed by phosphate acyltransferase: plsX (NCTC13534_00801).
